CTP biosynthesis via de novo pathway in Paradevosia tibetensis

Class: Pyrimidine metabolism. Proteins placed by automatic annotation (unreviewed entries).

Sub-pathway: UDP from UMP (UMPK route)
Step 1 of 1: UMP kinase (EC 2.7.4.22). Genes: pyrH (FNA67_10050, A0A5B9DPL4)
  UMP + ATP = UDP + ADP [RHEA:24400]

Sub-pathway: CTP from UDP
Step 2 of 2: CTP synthase (glutamine hydrolyzing) (EC 6.3.4.2). Genes: pyrG (FNA67_10220, A0A5B9DME1)
  UTP + L-glutamine + ATP + H2O = CTP + L-glutamate + ADP + phosphate + 2 H(+) [RHEA:26426]
  UTP + NH4(+) + ATP = CTP + ADP + phosphate + 2 H(+) [RHEA:16597]
  L-glutamine + H2O = L-glutamate + NH4(+) [RHEA:15889]
